# Protein biosynthesis > translation elongation > eEF1 aminoacyl-tRNA binding factor activity > eEF1B eEF1A-GDP-recycling complex

Organism: Eucalyptus grandis
Source: MapMan bin assignment (PLAZA 5.0)

Protein biosynthesis > translation elongation > eEF1 aminoacyl-tRNA binding factor activity > eEF1B eEF1A-GDP-recycling complex > component eEF1B-beta/-delta (6):
Eucgr.G01312, LOC104429023, LOC104421434, LOC104433448, LOC104414554, Eucgr.B03448

Protein biosynthesis > translation elongation > eEF1 aminoacyl-tRNA binding factor activity > eEF1B eEF1A-GDP-recycling complex > component eEF1B-gamma (1):
- LOC104420014 (elongation factor 1-gamma)

Identifier: 17.5.1.2
Parent bin: Protein biosynthesis > translation elongation > eEF1 aminoacyl-tRNA binding factor activity
Child terms with annotated genes: Protein biosynthesis > translation elongation > eEF1 aminoacyl-tRNA binding factor activity > eEF1B eEF1A-GDP-recycling complex > component eEF1B-beta/-delta (6); Protein biosynthesis > translation elongation > eEF1 aminoacyl-tRNA binding factor activity > eEF1B eEF1A-GDP-recycling complex > component eEF1B-gamma (1)
